Pathway: Butanoate metabolism - Haloimpatiens lingqiaonensis
KEGG pathway hlq00650
Organism: Haloimpatiens lingqiaonensis (Prokaryotes > Bacteria > Clostridia > Haloimpatiens)
Derived from the reference map by orthology, which does not show that the pathway is active here.
Only part of this genome's gene assignments is listed here.
Class: Metabolism > Carbohydrate metabolism

## Reactions
Butanal => Butanoyl-CoA. Butanal + CoA + NAD+ <=> Butanoyl-CoA + NADH + H+ (R01172, EC 1.2.1.10). Catalysed by acetaldehyde dehydrogenase / alcohol dehydrogenase: adhE (ACHF1L_01615), adhE (ACHF1L_09360).
